One subsystem of Lelliottia_amnigena_S34_bc34__testmultiplegenomes_RAST_fbamodel_SEED_model (TheMEMOLab/SalmonMicrobialGenomeAtlas_SMGA), a genome-scale metabolic model of Lelliottia amnigena: 19 reactions and 56 genes.
The model file names no subsystems; reactions are grouped by the subsystem or pathway that their identifiers have in BiGG, VMH, KEGG or MetaCyc, so a group may be only a fragment of its pathway.

reaction | equation | compartment | EC | gene rule | PMID
Carbon dioxide ammonia ligase ADP forming carbamate phosphorylating | H2O + 2 ATP + CO2 + NH3 → 2 ADP + Phosphate + 3 H+ + Carbamoylphosphate | cytosol_0 | 6.3.4.16, 6.3.4.16- | Lelliottia_amnigena_S34_bc34__testmultiplegenomes.RAST.CDS.3574 | -
S 1 pyrroline 5 carboxylate NADP plus oxidoreductase | 2 H2O + NADP + 1-Pyrroline-5-carboxylate ⇌ NADPH + L-Glutamate + H+ | cytosol_0 | 1.5.1.12 | Lelliottia_amnigena_S34_bc34__testmultiplegenomes.RAST.CDS.711 | -
L-Alanine:2-oxoglutarate aminotransferase | 2-Oxoglutarate + L-Alanine ⇌ Pyruvate + L-Glutamate | cytosol_0 | 2.6.1.2 | Lelliottia_amnigena_S34_bc34__testmultiplegenomes.RAST.CDS.3061 or Lelliottia_amnigena_S34_bc34__testmultiplegenomes.RAST.CDS.2988 | -
L glutamine D fructose 6 phosphate isomerase deaminating | L-Glutamine + D-fructose-6-phosphate ⇌ L-Glutamate + D-Glucosamine phosphate | cytosol_0 | 2.6.1.16 | Lelliottia_amnigena_S34_bc34__testmultiplegenomes.RAST.CDS.4817 | -
4-Aminobutanoate:2-oxoglutarate aminotransferase | 2-Oxoglutarate + GABA ⇌ L-Glutamate + 4-Oxobutanoate | cytosol_0 | 2.6.1.19 | Lelliottia_amnigena_S34_bc34__testmultiplegenomes.RAST.CDS.4432 or Lelliottia_amnigena_S34_bc34__testmultiplegenomes.RAST.CDS.4433 | -
L-Glutamate:ammonia ligase (ADP-forming) | ATP + NH3 + L-Glutamate → ADP + Phosphate + L-Glutamine + H+ | cytosol_0 | 6.3.1.2 | Lelliottia_amnigena_S34_bc34__testmultiplegenomes.RAST.CDS.4759 or Lelliottia_amnigena_S34_bc34__testmultiplegenomes.RAST.CDS.4760 | -
L-aspartate:L-glutamine amido-ligase (AMP-forming) | H2O + ATP + L-Aspartate + L-Glutamine → PPi + AMP + L-Glutamate + 2 H+ + L-Asparagine | cytosol_0 | 6.3.5.4 | Lelliottia_amnigena_S34_bc34__testmultiplegenomes.RAST.CDS.258 or Lelliottia_amnigena_S34_bc34__testmultiplegenomes.RAST.CDS.257 | -
L-Glutamate:NADP+ oxidoreductase (deaminating) | H2O + NADP + L-Glutamate ⇌ NADPH + NH3 + 2-Oxoglutarate + H+ | cytosol_0 | 1.4.1.3, 1.4.1.4 | (Lelliottia_amnigena_S34_bc34__testmultiplegenomes.RAST.CDS.4133 or Lelliottia_amnigena_S34_bc34__testmultiplegenomes.RAST.CDS.4134 or Lelliottia_amnigena_S34_bc34__testmultiplegenomes.RAST.CDS.4135 or Lelliottia_amnigena_S34_bc34__testmultiplegenomes.RAST.CDS.4137 or Lelliottia_amnigena_S34_bc34__testmultiplegenomes.RAST.CDS.4132 or Lelliottia_amnigena_S34_bc34__testmultiplegenomes.RAST.CDS.4136) or Lelliottia_amnigena_S34_bc34__testmultiplegenomes.RAST.CDS.4138 or Lelliottia_amnigena_S34_bc34__testmultiplegenomes.RAST.CDS.942 | -
L-Aspartate:2-oxoglutarate aminotransferase | 2-Oxoglutarate + L-Aspartate ⇌ L-Glutamate + Oxaloacetate | cytosol_0 | 2.6.1.1 | (Lelliottia_amnigena_S34_bc34__testmultiplegenomes.RAST.CDS.3419 or Lelliottia_amnigena_S34_bc34__testmultiplegenomes.RAST.CDS.3418) or (Lelliottia_amnigena_S34_bc34__testmultiplegenomes.RAST.CDS.5164 or Lelliottia_amnigena_S34_bc34__testmultiplegenomes.RAST.CDS.5163) or (Lelliottia_amnigena_S34_bc34__testmultiplegenomes.RAST.CDS.5497 or Lelliottia_amnigena_S34_bc34__testmultiplegenomes.RAST.CDS.1514 or Lelliottia_amnigena_S34_bc34__testmultiplegenomes.RAST.CDS.129 or Lelliottia_amnigena_S34_bc34__testmultiplegenomes.RAST.CDS.5994 or Lelliottia_amnigena_S34_bc34__testmultiplegenomes.RAST.CDS.1512 or Lelliottia_amnigena_S34_bc34__testmultiplegenomes.RAST.CDS.579 or Lelliottia_amnigena_S34_bc34__testmultiplegenomes.RAST.CDS.1513 or Lelliottia_amnigena_S34_bc34__testmultiplegenomes.RAST.CDS.5978 or Lelliottia_amnigena_S34_bc34__testmultiplegenomes.RAST.CDS.128) | -
L-Glutamate:NADP+ oxidoreductase (transaminating) | NADP + 2 L-Glutamate ⇌ NADPH + 2-Oxoglutarate + L-Glutamine + H+ | cytosol_0 | 1.4.1.13 | Lelliottia_amnigena_S34_bc34__testmultiplegenomes.RAST.CDS.4138 and (Lelliottia_amnigena_S34_bc34__testmultiplegenomes.RAST.CDS.4134 or Lelliottia_amnigena_S34_bc34__testmultiplegenomes.RAST.CDS.4133 or Lelliottia_amnigena_S34_bc34__testmultiplegenomes.RAST.CDS.4135 or Lelliottia_amnigena_S34_bc34__testmultiplegenomes.RAST.CDS.4137 or Lelliottia_amnigena_S34_bc34__testmultiplegenomes.RAST.CDS.4132 or Lelliottia_amnigena_S34_bc34__testmultiplegenomes.RAST.CDS.4136) | -
L-Glutamine amidohydrolase | H2O + L-Glutamine → NH3 + L-Glutamate | cytosol_0 | 3.5.1.2, 3.5.1.38, 6.3.5.4 | (Lelliottia_amnigena_S34_bc34__testmultiplegenomes.RAST.CDS.1578 or Lelliottia_amnigena_S34_bc34__testmultiplegenomes.RAST.CDS.1577 or Lelliottia_amnigena_S34_bc34__testmultiplegenomes.RAST.CDS.1576) or (Lelliottia_amnigena_S34_bc34__testmultiplegenomes.RAST.CDS.5610 or Lelliottia_amnigena_S34_bc34__testmultiplegenomes.RAST.CDS.5608 or Lelliottia_amnigena_S34_bc34__testmultiplegenomes.RAST.CDS.5609) or Lelliottia_amnigena_S34_bc34__testmultiplegenomes.RAST.CDS.5607 | -
L-Asparagine amidohydrolase | H2O + L-Asparagine → NH3 + L-Aspartate | cytosol_0 | 3.5.1.1, 3.5.1.38 | Lelliottia_amnigena_S34_bc34__testmultiplegenomes.RAST.CDS.933 | -
L-Aspartic acid:oxygen oxidoreductase (deaminating) | H2O + O2 + L-Aspartate → NH3 + H2O2 + Oxaloacetate | cytosol_0 | 1.4.3.16, 1.4.3.2 | Lelliottia_amnigena_S34_bc34__testmultiplegenomes.RAST.CDS.3275 or Lelliottia_amnigena_S34_bc34__testmultiplegenomes.RAST.CDS.3276 | -
L-Aspartate:ammonia ligase (AMP-forming) | ATP + NH3 + L-Aspartate → PPi + AMP + 2 H+ + L-Asparagine | cytosol_0 | 6.3.1.1, 6.3.5.4 | Lelliottia_amnigena_S34_bc34__testmultiplegenomes.RAST.CDS.4795 | -
L-Citrulline:L-aspartate ligase (AMP-forming) | ATP + L-Aspartate + Citrulline → PPi + AMP + 2 H+ + L-Argininosuccinate | cytosol_0 | 6.3.4.5 | Lelliottia_amnigena_S34_bc34__testmultiplegenomes.RAST.CDS.4076 or Lelliottia_amnigena_S34_bc34__testmultiplegenomes.RAST.CDS.4077 | -
2 Nomega L argininosuccinate arginine lyase fumarate forming | L-Argininosuccinate ⇌ L-Arginine + Fumarate | cytosol_0 | 4.3.2.1 | Lelliottia_amnigena_S34_bc34__testmultiplegenomes.RAST.CDS.4659 | -
L-Aspartate ammonia-lyase | L-Aspartate ⇌ NH3 + Fumarate | cytosol_0 | 3.5.1.38, 4.3.1.1 | Lelliottia_amnigena_S34_bc34__testmultiplegenomes.RAST.CDS.5260 or Lelliottia_amnigena_S34_bc34__testmultiplegenomes.RAST.CDS.5262 or Lelliottia_amnigena_S34_bc34__testmultiplegenomes.RAST.CDS.5261 | -
Succinate-semialdehyde:NADP+ oxidoreductase | H2O + NADP + 4-Oxobutanoate → NADPH + Succinate + 2 H+ | cytosol_0 | 1.2.1.16, 1.2.1.79 | Lelliottia_amnigena_S34_bc34__testmultiplegenomes.RAST.CDS.4170 or Lelliottia_amnigena_S34_bc34__testmultiplegenomes.RAST.CDS.4166 or Lelliottia_amnigena_S34_bc34__testmultiplegenomes.RAST.CDS.4171 or Lelliottia_amnigena_S34_bc34__testmultiplegenomes.RAST.CDS.4167 or Lelliottia_amnigena_S34_bc34__testmultiplegenomes.RAST.CDS.4168 | -
Succinate-semialdehyde:NAD+ oxidoreductase | H2O + NAD + 4-Oxobutanoate → NADH + Succinate + 2 H+ | cytosol_0 | 1.2.1.16, 1.2.1.24 | Lelliottia_amnigena_S34_bc34__testmultiplegenomes.RAST.CDS.5504 or Lelliottia_amnigena_S34_bc34__testmultiplegenomes.RAST.CDS.1574 | -

Subsystem: Alanine, aspartate and glutamate metabolism